One subsystem of Oscillatoria_sp__PCC_6506__Oscillatoria_sp__PCC_9029_net_KBase_model (jackmeersman/ComputationalBiologyResearch), a genome-scale metabolic model of Kamptonema sp. PCC 6506: 4 reactions and 4 genes.
The model file names no subsystems; reactions are grouped by the subsystem or pathway that their identifiers have in BiGG, VMH, KEGG or MetaCyc, so a group may be only a fragment of its pathway.

1. chenodeoxycholoyltaurine amidohydrolase, EC 3.5.1.24, 3.5.1.74
   H2O + Taurochenodeoxycholate <=> Taurine + Chenodiol  (cytosol_0)
   Genes: kb|g.595.peg.3412 or kb|g.595.peg.3295 or kb|g.595.peg.3364 or kb|g.595.peg.4387

2. Taurocholate amidohydrolase, EC 3.5.1.24
   H2O + Taurocholate <=> Taurine + Cholate  (cytosol_0)
   Genes: kb|g.595.peg.3412 or kb|g.595.peg.3364 or kb|g.595.peg.3295 or kb|g.595.peg.4387

3. Glycocholate amidohydrolase, EC 3.5.1.24
   H2O + Glycocholate <=> Glycine + Cholate  (cytosol_0)
   Genes: kb|g.595.peg.4387 or kb|g.595.peg.3295 or kb|g.595.peg.3364 or kb|g.595.peg.3412

4. Glycochenodeoxycholate amidohydrolase, EC 3.5.1.24
   H2O + Glycochenodeoxycholate <=> Glycine + Chenodiol  (cytosol_0)
   Genes: kb|g.595.peg.4387 or kb|g.595.peg.3295 or kb|g.595.peg.3364 or kb|g.595.peg.3412

Subsystem: Primary bile acid biosynthesis